Circadian rhythm - fly - Enhydra lutris kenyoni (northern sea otter)
KEGG pathway elk04711
Organism: Enhydra lutris kenyoni (northern sea otter) (Eukaryotes > Animals > Mammals > Carnivora)
Projected from a reference pathway through KEGG orthologs, so not all of it need apply to this organism.
Class: Organismal Systems > Environmental adaptation

## Interactions and regulation (reference wiring, genes placed by orthology)
  111157515 [CSNK1E] phosphorylates PER2.
  PER2 activates the complex of 111157515 [CSNK1E] + PER2.
  The complex of 111157515 [CSNK1E] + PER2 changes state to the complex of 111157515 [CSNK1E] + PER2.
  The complex of 111157515 [CSNK1E] + PER2 changes state to the complex of 111157515 [CSNK1E] + PER2.
  The complex of 111157515 [CSNK1E] + PER2 inhibits the complex of BMAL1 + 111149069 [CLOCK].
  The complex of BMAL1 + 111149069 [CLOCK] induces expression of PER2 and HLF.
  HLF induces expression of 111149069 [CLOCK] and BMAL1.
  The complex of LSM12 + 111156347 [ATXN2]/111162230 [ATXN2] indirectly activates PER2.

## Genes
  111149069: circadian locomoter output cycles protein kaput isoform X1 [K02223; EC 2.3.1.48]
  BMAL1 (111159457): aryl hydrocarbon receptor nuclear translocator-like protein 1 [K02296]
  PER2 (111145278): LOW QUALITY PROTEIN: period circadian protein homolog 2 [K02633]
  111149921: glycogen synthase kinase-3 beta isoform X1 [K03083; EC 2.7.11.26]
  111157515: casein kinase I isoform X1 [K08960; EC 2.7.11.1]
  HLF (111151561): hepatic leukemia factor [K09057]
  111156347: ataxin-2 isoform X1 [K23625]
  111162230: LOW QUALITY PROTEIN: ataxin-2-like protein [K23625]
  LSM12 (111158183): protein LSM12 [K23643]
